AMP biosynthesis via salvage pathway in Solitalea koreensis

Class: Purine metabolism. Proteins placed by automatic annotation (unreviewed entries).

Sub-pathway: AMP from ADP
Step 1 of 1: adenylate kinase (EC 2.7.4.3). Genes: adk (SAMN06265350_10126, A0A521AAZ1)
  AMP + ATP = 2 ADP [RHEA:12973]

Sub-pathway: AMP from adenine
Step 1 of 1: adenine phosphoribosyltransferase (EC 2.4.2.7). Genes: apt (SAMN06265350_10889, A0A521DTY2)
  AMP + diphosphate = 5-phospho-alpha-D-ribose 1-diphosphate + adenine [RHEA:16609]
